A KEGG organism pathway
Organism: Spiroplasma gladiatoris (Prokaryotes > Bacteria > Mycoplasmatota > Spiroplasma)
Projected from a reference pathway through KEGG orthologs, so not all of it need apply to this organism.
Only part of this genome's gene assignments is listed here.

Reactions:
  Adenylyl-[sulfur-carrier protein] => Thiocarboxy-[sulfur-carrier protein]. [Enzyme]-S-sulfanylcysteine + Adenylyl-[sulfur-carrier protein] + Reduced acceptor <=> AMP + Thiocarboxy-[sulfur-carrier protein] + [Enzyme]-cysteine + Acceptor (R07461, EC 2.8.1.4). Catalysed by tRNA uracil 4-sulfurtransferase: thiI (SGLAD_v1c08640).
  Thiamin monophosphate => Thiamine. Thiamin monophosphate + H2O <=> Thiamine + Orthophosphate (R02135, EC 3.1.3.100). Catalysed by ribosome biogenesis GTPase / thiamine phosphate phosphatase: engC (SGLAD_v1c08190).
  Thiamine => Thiamin diphosphate. ATP + Thiamine <=> AMP + Thiamin diphosphate (R00619, EC 2.7.6.2). Catalysed by thiamine pyrophosphokinase: thiN (SGLAD_v1c08170).
  Thiamin diphosphate => Thiamin monophosphate. Thiamin diphosphate + H2O <=> Thiamin monophosphate + Orthophosphate (R00615, EC 3.6.1.-). Catalysed by ribosome biogenesis GTPase / thiamine phosphate phosphatase: engC.
  Thiamin diphosphate => Thiamin triphosphate. Thiamin diphosphate + ADP <=> Thiamin triphosphate + AMP (R11319, EC 2.7.4.3). Catalysed by adenylate kinase: adk (SGLAD_v1c09200).
  D-Glyceraldehyde 3-phosphate + Pyruvate => 1-Deoxy-D-xylulose 5-phosphate. Pyruvate + D-Glyceraldehyde 3-phosphate <=> 1-Deoxy-D-xylulose 5-phosphate + CO2 (R05636, EC 2.2.1.7). Catalysed by 1-deoxy-D-xylulose-5-phosphate synthase: dxs (SGLAD_v1c05080).

This pathway is Thiamine metabolism - Spiroplasma gladiatoris.
KEGG pathway sgq00730
Class: Metabolism > Metabolism of cofactors and vitamins
